Thiamine diphosphate biosynthesis in Agromyces albus

Class: Cofactor biosynthesis. Proteins placed by automatic annotation (unreviewed entries).

Sub-pathway: 4-amino-2-methyl-5-diphosphomethylpyrimidine from 5-amino-1-(5-phospho-D-ribosyl)imidazole
Step 2 of 3: hydroxymethylpyrimidine kinase (EC 2.7.1.49); phosphooxymethylpyrimidine kinase (EC 2.7.4.7). Genes: ESP51_14290 (A0A4Q2KUS4)
  4-amino-5-hydroxymethyl-2-methylpyrimidine + ATP = 4-amino-2-methyl-5-(phosphooxymethyl)pyrimidine + ADP + H(+) [RHEA:23096]
  4-amino-2-methyl-5-(phosphooxymethyl)pyrimidine + ATP = 4-amino-2-methyl-5-(diphosphooxymethyl)pyrimidine + ADP [RHEA:19893]

Sub-pathway: 4-methyl-5-(2-phosphoethyl)-thiazole from 5-(2-hydroxyethyl)-4-methylthiazole
Step 1 of 1: hydroxyethylthiazole kinase (EC 2.7.1.50). Genes: thiM (ESP51_14280, A0A4Q2KSA3)
  5-(2-hydroxyethyl)-4-methylthiazole + ATP = 4-methyl-5-(2-phosphooxyethyl)-thiazole + ADP + H(+) [RHEA:24212]

Sub-pathway: thiamine phosphate from 4-amino-2-methyl-5-diphosphomethylpyrimidine and 4-methyl-5-(2-phosphoethyl)-thiazole
Step 1 of 1: thiamine phosphate synthase (EC 2.5.1.3). Genes: thiE (ESP51_14285, A0A4Q2KU16)
  4-methyl-5-(2-phosphooxyethyl)-thiazole + 4-amino-2-methyl-5-(diphosphooxymethyl)pyrimidine + H(+) = thiamine phosphate + diphosphate [RHEA:22328]
  2-[(2R,5Z)-2-carboxy-4-methylthiazol-5(2H)-ylidene]ethyl phosphate + 4-amino-2-methyl-5-(diphosphooxymethyl)pyrimidine + 2 H(+) = thiamine phosphate + CO2 + diphosphate [RHEA:47844]
  2-(2-carboxy-4-methylthiazol-5-yl)ethyl phosphate + 4-amino-2-methyl-5-(diphosphooxymethyl)pyrimidine + 2 H(+) = thiamine phosphate + CO2 + diphosphate [RHEA:47848]
